UDP-N-acetyl-alpha-D-glucosamine biosynthesis in Thermotalea metallivorans

Class: Nucleotide-sugar biosynthesis. Proteins placed by automatic annotation (unreviewed entries).

Sub-pathway: UDP-N-acetyl-alpha-D-glucosamine from N-acetyl-alpha-D-glucosamine 1-phosphate
Step 1 of 1: UDP-N-acetylglucosamine diphosphorylase (EC 2.7.7.23); glucosamine-1-phosphate N-acetyltransferase (EC 2.3.1.157). Genes: glmU (AN619_08970, A0A140L7P7)
  N-acetyl-alpha-D-glucosamine 1-phosphate + UTP + H(+) = UDP-N-acetyl-alpha-D-glucosamine + diphosphate [RHEA:13509]
  alpha-D-glucosamine 1-phosphate + acetyl-CoA = N-acetyl-alpha-D-glucosamine 1-phosphate + CoA + H(+) [RHEA:13725]
